# Protoporphyrinogen oxidase (PPOX, UniProt E1BPX0)

Organism: Bos taurus
EC: 1.3.3.4

## Function
Catalyzes the 6-electron oxidation of protoporphyrinogen-IX to form protoporphyrin-IX.

## Reactions catalysed
Protoporphyrinogen IX + 3 Oxygen => Protoporphyrin IX + 3 Hydrogen peroxide